Lipopolysaccharide biosynthesis in Campylobacter sp 10 1 50
Subsystem of AGORA2 Campylobacter sp 10 1 50, a genome-scale metabolic model of Campylobacter sp 10 1 50, version 2.01. It holds 30 reactions and 13 genes.

1. 3-deoxy-D-manno-octulosonic-acid 8-phosphate synthease, reversible (KDOPSr), EC 2.5.1.55
   D-Arabinose 5-phosphate + Water + Phosphoenolpyruvate <-> 3-Deoxy-D-manno-octulosonate 8-phosphate + hydrogenphosphate  (cytosol)
   Genes: HMPREF1019_RS06355

2. 3-deoxy-manno-octulosonate-8-phosphatase (KDOPP), EC 3.1.3.45
   Water + 3-Deoxy-D-manno-octulosonate 8-phosphate -> 3-Deoxy-D-manno-2-octulosonate + hydrogenphosphate  (cytosol)
   Genes: HMPREF1019_RS02945

3. 3-deoxy-manno-octulosonate cytidylyltransferase (KDOCT2), EC 2.7.7.38
   CTP + 3-Deoxy-D-manno-2-octulosonate -> CMP-3-deoxy-D-manno-octulosonate + Diphosphate  (cytosol)
   Genes: HMPREF1019_RS02630

4. 3-deoxy-D-manno-octulosonic acid transferase (CDOSKT), EC 2.4.99.13
   CMP-3-deoxy-D-manno-octulosonate + KDO-lipid IV(A) <-> CMP + proton + KDO(2)-lipid IV(A)  (cytosol)

5. Endotoxin Synthesis (lauroyl transferase) (EDTXS1), EC 2.3.1.-
   Dodecanoyl-ACP (n-C12:0ACP) + KDO(2)-lipid IV(A) -> acyl carrier protein + KDO(2)-lipid IV(A) with laurate  (cytosol)
   Genes: HMPREF1019_RS05440

6. Endotoxin Synthesis (myristoyl transferase) (EDTXS2), EC 2.3.1.-
   KDO(2)-lipid IV(A) with laurate + Myristoyl-ACP (n-C14:0ACP) -> acyl carrier protein + KDO(2)-lipid (A)  (cytosol)

7. heptosyltransferase I (LPS core synthesis) (HEPT1), EC 2.4.1.-
   ADP-L-glycero-D-manno-heptose + KDO(2)-lipid (A) -> ADP + proton + heptosyl-kdo2-lipidA  (cytosol)
   Genes: HMPREF1019_RS05435

8. heptosyltransferase II (LPS core synthesis) (HEPT2), EC 2.4.1.-
   ADP-L-glycero-D-manno-heptose + heptosyl-kdo2-lipidA -> ADP + proton + heptosyl-heptosyl-kdo2-lipidA  (cytosol)
   Genes: HMPREF1019_RS05500

9. LPS heptose kinase I (LPS core synthesis) (HEPK1), EC 2.7.1.166
   ATP + heptosyl-heptosyl-kdo2-lipidA -> ADP + proton + phospho-heptosyl-heptosyl-kdo2-lipidA  (cytosol)

10. heptosyltransferase III (LPS core synthesis) (HEPT3), EC 2.4.1.-
   ADP-L-glycero-D-manno-heptose + phospho-heptosyl-heptosyl-kdo2-lipidA -> ADP + proton + heptosyl-phospho-heptosyl-heptosyl-kdo2-lipidA  (cytosol)
   Genes: HMPREF1019_RS05450

11. LPS heptose kinase II (LPS core synthesis) (HEPK2), EC 2.7.1.167
   ATP + heptosyl-phospho-heptosyl-heptosyl-kdo2-lipidA -> ADP + proton + phospho-heptosyl-phospho-heptosyl-heptosyl-kdo2-lipidA  (cytosol)

12. 3-deoxy-D-manno-octulosonic acid transferase III (LPS core biosynthesis) (MOAT3C), EC 2.4.99.12
   CMP-3-deoxy-D-manno-octulosonate + phospho-heptosyl-phospho-heptosyl-heptosyl-kdo2-lipidA -> CMP + proton + kdo-phospho-heptosyl-phospho-heptosyl-heptosyl-kdo2-lipidA  (cytosol)

13. rhamnosyltransferase I (LPS core biosynthesis) (RHAT1), EC 2.4.1.-
   dTDP-L-rhamnose + kdo-phospho-heptosyl-phospho-heptosyl-heptosyl-kdo2-lipidA -> dTDP + proton + inner core oligosaccharide lipid A (E coli)  (cytosol)

14. glucosyltransferase I (LPS core synthesis) (GLCTR1), EC 2.4.1.-
   inner core oligosaccharide lipid A (E coli) + UDPglucose -> glucosyl-inner core oligosaccharide lipid A + proton + UDP  (cytosol)

15. galactosyltransferase I (LPS core synthesis) (GALT1), EC 2.4.1.-
   glucosyl-inner core oligosaccharide lipid A + UDPglucose -> galactosyl-glucosyl-inner core oligosaccharide lipid A + proton + UDP  (cytosol)

16. glucosyltransferase II (LPS core synthesis) (GLCTR2), EC 2.4.1.-
   galactosyl-glucosyl-inner core oligosaccharide lipid A + UDPglucose -> glucosyl-galactosyl-glucosyl-inner core oligosaccharide lipid A + proton + UDP  (cytosol)

17. glucosyltransferase III (LPS core synthesis) (GLCTR3), EC 2.4.1.-
   glucosyl-galactosyl-glucosyl-inner core oligosaccharide lipid A + UDPglucose -> glucosyl-glucosyl-galactosyl-glucosyl-inner core oligosaccharide lipid A + proton + UDP  (cytosol)

18. heptosyltransferase IV (LPS core synthesis) (HEPT4), EC 2.4.1.56
   ADP-L-glycero-D-manno-heptose + glucosyl-glucosyl-galactosyl-glucosyl-inner core oligosaccharide lipid A -> ADP + core oligosaccharide lipid A + proton  (cytosol)

19. 3-deoxy-D-manno-octulosonic acid transferase (MOAT), EC 2.4.99.12
   CMP-3-deoxy-D-manno-octulosonate + 2,3,23-Tetrakis(beta-hydroxymyristoyl)-D-glucosaminyl-1,6-beta-D-glucosamine 1,4-bisphosphate -> CMP + proton + KDO-lipid IV(A)  (cytosol)

20. sedoheptulose 7-phosphate isomerase (reversible) (S7PIr), EC 5.3.1.-
   Sedoheptulose 7-phosphate <-> D-Glycero-D-manno-heptose 7-phosphate  (cytosol)

21. D-glycero-D-manno-heptose 7-phosphate kinase (GMHEPK), EC 2.7.1.167, 2.7.7.70
   ATP + D-Glycero-D-manno-heptose 7-phosphate -> ADP + D-Glycero-D-manno-heptose 1,7-bisphosphate + proton  (cytosol)

22. D-glycero-D-manno-heptose 1,7-bisphosphate phosphatase (GMHEPPA), EC 3.1.3.82, 3.1.3.83
   D-Glycero-D-manno-heptose 1,7-bisphosphate + Water -> D-Glycero-D-manno-heptose 1-phosphate + hydrogenphosphate  (cytosol)
   Genes: HMPREF1019_RS02230

23. D-glycero-D-manno-hepose 1-phosphate adenyltransferase (GMHEPAT), EC 2.7.1.167, 2.7.7.70
   ATP + D-Glycero-D-manno-heptose 1-phosphate + proton -> ADP-D-glycero-D-manno-heptose + Diphosphate  (cytosol)

24. ADP-D-glycero-D-manno-heptose epimerase (AGMHE), EC 5.1.3.20
   ADP-D-glycero-D-manno-heptose -> ADP-L-glycero-D-manno-heptose  (cytosol)
   Genes: HMPREF1019_RS02225

25. dTDP-4-dehydrorhamnose reductase, reversible (TDPDRRr), EC 1.1.1.133
   dTDP-4-dehydro-6-deoxy-L-mannose(2-) + proton + Nicotinamide adenine dinucleotide phosphate - reduced <-> dTDP-L-rhamnose + Nicotinamide adenine dinucleotide phosphate  (cytosol)

26. UDP-3-O-acetylglucosamine deacetylase (UHGADA), EC 3.5.1.108
   Water + UDP-3-O-(3-hydroxytetradecanoyl)-N-acetylglucosamine -> Acetate + UDP-3-O-(3-hydroxytetradecanoyl)-D-glucosamine  (cytosol)
   Genes: HMPREF1019_RS03720

27. UDP-3-O-(3-hydroxymyristoyl)glucosamine acyltransferase (U23GAAT), EC 2.3.1.191
   (R)-3-Hydroxytetradecanoyl-[acyl-carrier protein] + UDP-3-O-(3-hydroxytetradecanoyl)-D-glucosamine -> acyl carrier protein + proton + UDP-2,3-bis(3-hydroxytetradecanoyl)glucosamine  (cytosol)
   Genes: HMPREF1019_RS00820

28. Lipid A disaccaride synthase (LPADSS), EC 2.4.1.182
   2,3-Bis(3-hydroxytetradecanoyl)-beta-D-glucosaminyl 1-phosphate + UDP-2,3-bis(3-hydroxytetradecanoyl)glucosamine -> proton + Lipid A Disaccharide + UDP  (cytosol)
   Genes: HMPREF1019_RS05270

29. Tetraacyldisaccharide 4kinase (TDSK), EC 2.7.1.130
   ATP + Lipid A Disaccharide -> ADP + proton + 2,3,23-Tetrakis(beta-hydroxymyristoyl)-D-glucosaminyl-1,6-beta-D-glucosamine 1,4-bisphosphate  (cytosol)
   Genes: HMPREF1019_RS02645

30. UDP-sugar hydrolase (USHD), EC 3.6.1.45
   Water + UDP-2,3-bis(3-hydroxytetradecanoyl)glucosamine -> 2 proton + 2,3-Bis(3-hydroxytetradecanoyl)-beta-D-glucosaminyl 1-phosphate + UMP  (cytosol)